Pathway: ABC transporters - Ooceraea biroi (clonal raider ant)
KEGG pathway obo02010
Organism: Ooceraea biroi (clonal raider ant) (Eukaryotes > Animals > Insects > Hymenoptera)
Projected from a reference pathway through KEGG orthologs, so not all of it need apply to this organism.
Class: Environmental Information Processing > Membrane transport

Genes:
105280226: LOW QUALITY PROTEIN: ATP-binding cassette sub-family A member 17 [K05643]
105281468: retinal-specific ATP-binding cassette transporter [K05643]
ldd (105284155): lipid droplet defective isoform X1 [K05647]
105281769: ATP-binding cassette sub-family A member 5 [K05648]
105280207: ATP-binding cassette sub-family B member 8, mitochondrial isoform X1 [K05655]
105276516: ATP-binding cassette sub-family B member 10, mitochondrial isoform X1 [K05657]
Mdr49 (105284153): multi drug resistance 49 isoform X1 [K05658; EC 7.6.2.2]
105285414: LOW QUALITY PROTEIN: ATP-binding cassette sub-family B member 6, mitochondrial [K05661]
113563209: ATP-binding cassette sub-family B member 6, mitochondrial [K05661]
ABCB7 (105286498): ATP binding cassette subfamily B member 7 [K05662]
MRP (105282850): multidrug-Resistance like Protein 1 isoform X8 [K05665; EC 7.6.2.3]
105278042: probable multidrug resistance-associated protein lethal(2)03659 isoform X1 [K05673]
105286792: LOW QUALITY PROTEIN: probable multidrug resistance-associated protein lethal(2)03659 [K05673]
105287717: probable multidrug resistance-associated protein lethal(2)03659 isoform X1 [K05673]
105287969: multidrug resistance-associated protein 4 [K05673]
105287620: multidrug resistance-associated protein 7 [K05674]
Sur (105275017): sulfonylurea receptor [K05033]
ABCD (105287751): ATP binding cassette subfamily D isoform X1 [K05676; EC 7.6.2.4]
Pmp70 (105280027): ATP binding cassette subfamily D member Pmp70 [K05677; EC 7.6.2.4]
105274984: ATP-binding cassette sub-family G member 1 [K05679]
105279630: ATP-binding cassette sub-family G member 1 [K05679]
105279633: ATP-binding cassette sub-family G member 1 [K05679]
Atet (105281387): ABC transporter expressed in trachea [K05679]
105281392: ATP-binding cassette sub-family G member 1 [K05679]
105281393: ATP-binding cassette sub-family G member 4 isoform X1 [K05679]
105279631: ATP-binding cassette sub-family G member 4 [K05680]
105279632: ATP-binding cassette sub-family G member 4 [K05680]
105285517: ATP-binding cassette sub-family G member 4 [K05680]
109611517: ATP-binding cassette sub-family G member 4 [K05680]
E23 (105278570): ABC transporter G family member E23 [K05681]
105284353: ATP-binding cassette sub-family G member 5 [K05683]
105284352: ATP-binding cassette sub-family G member 5 [K05684]
